L-serine biosynthesis in Acidithiobacillus ferridurans

Class: Amino-acid biosynthesis. Proteins placed by automatic annotation (unreviewed entries).

Sub-pathway: L-serine from 3-phospho-D-glycerate
Step 1 of 3: phosphoglycerate dehydrogenase (EC 1.1.1.95); 2-oxoglutarate reductase (EC 1.1.1.399). Genes: AFERRID_21180 (A0A2Z6IJK0)
  (2R)-3-phosphoglycerate + NAD(+) = 3-phosphooxypyruvate + NADH + H(+) [RHEA:12641]
  (R)-2-hydroxyglutarate + NAD(+) = 2-oxoglutarate + NADH + H(+) [RHEA:49612]
Step 2 of 3: phosphoserine transaminase (EC 2.6.1.52). Genes: serC (AFERRID_21170, A0A2Z6IKA7)
  O-phospho-L-serine + 2-oxoglutarate = 3-phosphooxypyruvate + L-glutamate [RHEA:14329]
  4-(phosphooxy)-L-threonine + 2-oxoglutarate = (R)-3-hydroxy-2-oxo-4-phosphooxybutanoate + L-glutamate [RHEA:16573]
Step 3 of 3: phosphoserine phosphatase (EC 3.1.3.3). Genes: AFERRID_10390 (A0A2Z6IGK7)
  O-phospho-L-serine + H2O = L-serine + phosphate [RHEA:21208]
  O-phospho-D-serine + H2O = D-serine + phosphate [RHEA:24873]
